Pyridoxal 5'-phosphate salvage in Neisseria bacilliformis ATCC BAA-1200

Class: Cofactor metabolism. Proteins placed by automatic annotation (unreviewed entries).

Sub-pathway: pyridoxal 5'-phosphate from pyridoxine 5'-phosphate
Step 1 of 1: pyridoxal 5'-phosphate synthase (EC 1.4.3.5). Genes: pdxH2 (HMPREF9123_2539, F2BFN2)
  pyridoxine 5'-phosphate + O2 = pyridoxal 5'-phosphate + H2O2 [RHEA:15149]
  pyridoxamine 5'-phosphate + O2 + H2O = pyridoxal 5'-phosphate + H2O2 + NH4(+) [RHEA:15817]
